Pyrimidine synthesis in Methylobacterium radiotolerans JCM 2831
Subsystem of AGORA2 Methylobacterium radiotolerans JCM 2831, a genome-scale metabolic model of Methylobacterium radiotolerans JCM 2831, version 2.01. It holds 10 reactions and 17 genes.
Reactions are grouped by the subsystem they have in other AGORA2 strains.

reaction | equation | compartment | EC | gene rule | PMID
Carbamoyl-Phosphate Synthase (Glutamine-Hydrolysing) | 2 ATP + L-glutamine + Water + Bicarbonate -> 2 ADP + Carbamoyl phosphate + L-glutamate + 2 proton + hydrogenphosphate | cytoplasm | 6.3.5.5 | 426355.14.594_1.peg or 426355.14.598_4.peg | -
aspartate carbamoyltransferase | L-aspartate + Carbamoyl phosphate -> N-Carbamoyl-L-aspartate + proton + hydrogenphosphate | cytoplasm | 2.1.3.2 | 426355.14.1051_5.peg | -
Dihydroorotase | (S)-dihydroorotate + Water <-> N-Carbamoyl-L-aspartate + proton | cytoplasm | 3.5.2.3 | 426355.14.497_6.peg or 426355.14.5375_6.peg or 426355.14.5911_6.peg | -
CTP Synthase (Glutamine) | ATP + L-glutamine + Water + UTP -> ADP + CTP + L-glutamate + 2 proton + hydrogenphosphate | cytoplasm | 6.3.4.2 | 426355.14.3175_19.peg | -
dihydoorotic acid dehydrogenase (quinone8) | (S)-dihydroorotate + Ubiquinone-8 -> Orotate + Ubiquinol-8 | cytoplasm | 1.3.5.2 | 426355.14.574_12.peg | -
Orotidine-5-phosphate pyrophosphate phosphoribosyltransferase | Orotate + 5-Phospho-alpha-D-ribose 1-diphosphate -> Orotidine 5-phosphate + Diphosphate | cytoplasm | 2.4.2.10 | 426355.14.5374_13.peg | -
Orotidine-5-Phosphate Decarboxylase | proton + Orotidine 5-phosphate -> Carbon dioxide + UMP | cytoplasm | 4.1.1.23 | 426355.14.1801_14.peg | -
dihydroorotic acid (menaquinone-8) | (S)-dihydroorotate + Menaquinone 8 -> Menaquinol 8 + Orotate | cytoplasm | 1.3.5.2 | 426355.14.574_12.peg | -
thymidine kinase GTPThymidine | GTP + Thymidine -> dTMP + GDP + proton | cytoplasm | 2.7.1.21 | - | -
yUMP synthetase | alpha-D-Ribose 5-phosphate + uracil <-> Water + Pseudouridine 5-phosphate | cytoplasm | 4.2.1.70 | (g.1428.peg.2754 and g.1428.peg.3305) or (g.1428.peg.5652 and g.1428.peg.6268 and unknown gene and (g.1428.peg.6273 or g.1428.peg.4992) and g.1428.peg.2517 and unknown gene) | -

Genes: 426355.14.1051_5.peg, 426355.14.594_1.peg, 426355.14.598_4.peg, 426355.14.3175_19.peg, 426355.14.574_12.peg, 426355.14.497_6.peg, 426355.14.5375_6.peg, 426355.14.5911_6.peg, 426355.14.1801_14.peg, 426355.14.5374_13.peg, g.1428.peg.2754, g.1428.peg.3305, g.1428.peg.5652, g.1428.peg.6268, g.1428.peg.6273, g.1428.peg.4992, g.1428.peg.2517